Pyridoxal 5'-phosphate salvage in Mucilaginibacter ginsenosidivorans

Class: Cofactor metabolism. Proteins placed by automatic annotation (unreviewed entries).

Sub-pathway: pyridoxal 5'-phosphate from pyridoxine 5'-phosphate
Step 1 of 1: pyridoxal 5'-phosphate synthase (EC 1.4.3.5). Genes: pdxH (FRZ54_15505, A0A5B8UZY2)
  pyridoxine 5'-phosphate + O2 = pyridoxal 5'-phosphate + H2O2 [RHEA:15149]
  pyridoxamine 5'-phosphate + O2 + H2O = pyridoxal 5'-phosphate + H2O2 + NH4(+) [RHEA:15817]
